MapMan bin: Cell cycle organisation > mitosis and meiosis > meiotic recombination > meiotic crossover > class I interference-sensitive crossover pathway > MSH4-MSH5 Holliday junction stabilizing heterodimer > component MSH4
Species: Magnolia biondii
Database: MapMan bin assignment (PLAZA 5.0)
Identifier: 13.3.5.5.1.2.1
Parent bin: Cell cycle organisation > mitosis and meiosis > meiotic recombination > meiotic crossover > class I interference-sensitive crossover pathway > MSH4-MSH5 Holliday junction stabilizing heterodimer

Genes assigned to this bin (1):
- MBI04_g09523_MAGBIO
